Isopentenyl diphosphate biosynthesis via DXP pathway in Thalassospira lohafexi

Class: Isoprenoid biosynthesis. Proteins placed by automatic annotation (unreviewed entries).

Sub-pathway: isopentenyl diphosphate from 1-deoxy-D-xylulose 5-phosphate
Step 1 of 6: 1-deoxy-D-xylulose-5-phosphate reductoisomerase (EC 1.1.1.267). Genes: dxr (COO92_05990, A0A2N3L9T2)
  2-C-methyl-D-erythritol 4-phosphate + NADP(+) = 1-deoxy-D-xylulose 5-phosphate + NADPH + H(+) [RHEA:13717]
Step 3 of 6: 4-(cytidine 5'-diphospho)-2-C-methyl-D-erythritol kinase (EC 2.7.1.148). Genes: ispE (COO92_00765, A0A2N3LAX9)
  4-CDP-2-C-methyl-D-erythritol + ATP = 4-CDP-2-C-methyl-D-erythritol 2-phosphate + ADP + H(+) [RHEA:18437]
Step 4 of 6: 2-C-methyl-D-erythritol 2,4-cyclodiphosphate synthase (EC 4.6.1.12); 2-C-methyl-D-erythritol 4-phosphate cytidylyltransferase (EC 2.7.7.60). Genes: ispDF (COO92_05445, A0A2N3L9K4)
  4-CDP-2-C-methyl-D-erythritol 2-phosphate = 2-C-methyl-D-erythritol 2,4-cyclic diphosphate + CMP [RHEA:23864]
  2-C-methyl-D-erythritol 4-phosphate + CTP + H(+) = 4-CDP-2-C-methyl-D-erythritol + diphosphate [RHEA:13429]
Step 5 of 6: (E)-4-hydroxy-3-methylbut-2-enyl-diphosphate synthase (flavodoxin) (EC 1.17.7.3). Genes: ispG (COO92_03515, A0A2N3LCG3)
  (2E)-4-hydroxy-3-methylbut-2-enyl diphosphate + oxidized [flavodoxin] + H2O + 2 H(+) = 2-C-methyl-D-erythritol 2,4-cyclic diphosphate + reduced [flavodoxin] [RHEA:43604]
Step 6 of 6: 4-hydroxy-3-methylbut-2-enyl diphosphate reductase (EC 1.17.7.4). Genes: ispH (COO92_00570, A0A2N3LAQ2)
  dimethylallyl diphosphate + 2 oxidized [2Fe-2S]-[ferredoxin] + H2O = (2E)-4-hydroxy-3-methylbut-2-enyl diphosphate + 2 reduced [2Fe-2S]-[ferredoxin] + 2 H(+) [RHEA:24825]
  isopentenyl diphosphate + 2 oxidized [2Fe-2S]-[ferredoxin] + H2O = (2E)-4-hydroxy-3-methylbut-2-enyl diphosphate + 2 reduced [2Fe-2S]-[ferredoxin] + 2 H(+) [RHEA:24488]
